L-threonine degradation via oxydo-reductase pathway in Aurantiacibacter gangjinensis

Class: Amino-acid degradation. Proteins placed by automatic annotation (unreviewed entries).

Sub-pathway: glycine from L-threonine
Step 1 of 2: L-threonine 3-dehydrogenase (EC 1.1.1.103). Genes: tdh (AAW01_02135, A0A0G9MQ56)
  L-threonine + NAD(+) = (2S)-2-amino-3-oxobutanoate + NADH + H(+) [RHEA:13161]
Step 2 of 2: glycine C-acetyltransferase (EC 2.3.1.29). Genes: kbl (AAW01_02140, A0A0G9MQ39)
  glycine + acetyl-CoA = (2S)-2-amino-3-oxobutanoate + CoA [RHEA:20736]
